UMP biosynthesis via de novo pathway in Isoptericola jiangsuensis

Class: Pyrimidine metabolism. Proteins placed by automatic annotation (unreviewed entries).

Sub-pathway: (S)-dihydroorotate from bicarbonate
Step 1 of 3: carbamoyl-phosphate synthase (glutamine-hydrolyzing) (EC 6.3.5.5); glutaminase (EC 3.5.1.2). Genes: carA (ATJ88_1938, A0A2A9EW50)
  hydrogencarbonate + L-glutamine + 2 ATP + H2O = carbamoyl phosphate + L-glutamate + 2 ADP + phosphate + 2 H(+) [RHEA:18633]
  L-glutamine + H2O = L-glutamate + NH4(+) [RHEA:15889]
Step 1 of 3: carbamoyl-phosphate synthase (glutamine-hydrolyzing) (EC 6.3.5.5); carbamoyl-phosphate synthase (ammonia) (EC 6.3.4.16). Genes: carB (ATJ88_1937, A0A2A9EWZ5)
  hydrogencarbonate + L-glutamine + 2 ATP + H2O = carbamoyl phosphate + L-glutamate + 2 ADP + phosphate + 2 H(+) [RHEA:18633]
  hydrogencarbonate + NH4(+) + 2 ATP = carbamoyl phosphate + 2 ADP + phosphate + 2 H(+) [RHEA:18029]
Step 2 of 3: aspartate carbamoyltransferase (EC 2.1.3.2). Genes: pyrB (ATJ88_1941, A0A2A9EVU0)
  carbamoyl phosphate + L-aspartate = N-carbamoyl-L-aspartate + phosphate + H(+) [RHEA:20013]
Step 3 of 3: dihydroorotase (EC 3.5.2.3). Genes: pyrC (ATJ88_1940, A0A2A9EXG2)
  (S)-dihydroorotate + H2O = N-carbamoyl-L-aspartate + H(+) [RHEA:24296]

Sub-pathway: orotate from (S)-dihydroorotate (quinone route)
Step 1 of 1: dihydroorotate dehydrogenase (quinone) (EC 1.3.5.2). Genes: pyrD (ATJ88_2211, A0A2A9EWW3)
  (S)-dihydroorotate + a quinone = orotate + a quinol [RHEA:30187]

Sub-pathway: UMP from orotate
Step 1 of 2: orotate phosphoribosyltransferase (EC 2.4.2.10). Genes: pyrE (ATJ88_0429, A0A2A9ET89)
  orotidine 5'-phosphate + diphosphate = orotate + 5-phospho-alpha-D-ribose 1-diphosphate [RHEA:10380]
Step 2 of 2: orotidine-5'-phosphate decarboxylase (EC 4.1.1.23). Genes: pyrF (ATJ88_1936, A0A2A9EY66)
  orotidine 5'-phosphate + H(+) = UMP + CO2 [RHEA:11596]
